# Metabolism of xenobiotics by cytochrome P450 - Augochlora pura
KEGG pathway apur00980
Organism: Augochlora pura (Eukaryotes > Animals > Insects > Hymenoptera)
Projected from a reference pathway through KEGG orthologs, so not all of it need apply to this organism.
Only part of this genome's gene assignments is listed here.
Class: Metabolism > Xenobiotics biodegradation and metabolism

## Reactions
* Chloral hydrate => Trichloroethanol. Chloral hydrate + NADH + H+ <=> Trichloroethanol + NAD+ + H2O (R07105, EC 1.1.1.1). Catalysed by S-(hydroxymethyl)glutathione dehydrogenase / alcohol dehydrogenase: Fdh (144469684).
